Organism: Halomicronema hongdechloris C2206, genome GCF_002075285.3 (Cyanobacteriota); 11 of 12 orthologous groups of one pathway present.

- MetL1, Aspartate kinase (COG0527; EC 2.7.2.4): XM38_RS12505 (WP_088430020.1, 605 aa)
  L-aspartate + ATP = 4-phospho-L-aspartate + ADP
- Asd, Aspartate-semialdehyde dehydrogenase (COG0136; EC 1.2.1.11): XM38_RS04295 (WP_088429170.1, 344 aa)
  L-aspartate 4-semialdehyde + phosphate + NADP(+) = 4-phospho-L-aspartate + NADPH + H(+)
- DapA, 4-hydroxy-tetrahydrodipicolinate synthase (COG0329; EC 4.3.3.7): XM38_RS04300 (WP_080809406.1, 298 aa)
  L-aspartate 4-semialdehyde + pyruvate = (2S,4S)-4-hydroxy-2,3,4,5-tetrahydrodipicolinate + H2O + H(+)
- DapB, 4-hydroxy-tetrahydrodipicolinate reductase (COG0289; EC 1.17.1.8): XM38_RS14675 (WP_080810231.1, 274 aa)
  (1) (S)-2,3,4,5-tetrahydrodipicolinate + NAD(+) + H2O = (2S,4S)-4-hydroxy-2,3,4,5-tetrahydrodipicolinate + NADH + H(+). (2) (S)-2,3,4,5-tetrahydrodipicolinate + NADP(+) + H2O = (2S,4S)-4-hydroxy-2,3,4,5-tetrahydrodipicolinate + NADPH + H(+)
- AbgB, N-acetyldiaminopimelate deacetylase (COG1473; EC 3.5.1.47): XM38_RS02780 (WP_088429030.1, 400 aa), XM38_RS05150 (WP_080806366.1, 402 aa)
  N-acetyl-(2S,6S)-2,6-diaminopimelate + H2O = (2S,6S)-2,6-diaminopimelate + acetate
- DapF, Diaminopimelate epimerase (COG0253; EC 5.1.1.7): XM38_RS14750 (WP_080810235.1, 284 aa)
  (2S,6S)-2,6-diaminopimelate = meso-2,6-diaminopimelate
- LysA, Diaminopimelate decarboxylase (COG0019; EC 4.1.1.20): XM38_RS00895 (WP_256995508.1, 448 aa)
  meso-2,6-diaminopimelate + H(+) = L-lysine + CO2
- ARO8, 2-aminoadipate aminotransferase (COG1167; EC 2.6.1.39): XM38_RS07105 (WP_080807346.1, 490 aa), XM38_RS16950 (WP_088430494.1, 486 aa), XM38_RS20100 (WP_088430850.1, 484 aa)
  L-2-aminoadipate + 2-oxoglutarate = 2-oxoadipate + L-glutamate
- LysX, LysW-2-aminoadipate ligase (COG0189; EC 6.3.2.43): XM38_RS00640 (WP_088428823.1, 309 aa), XM38_RS12455 (WP_080811568.1, 323 aa)
  [amino-group carrier protein]-C-terminal-L-glutamate + L-2-aminoadipate + ATP = [amino-group carrier protein]-C-terminal-N-(1,4-dicarboxybutan-1-yl)-L-glutamine + ADP + phosphate + H(+)
- Lys2b, 2-aminoadipate reductase (COG3320; EC 1.2.1.31): XM38_RS07235 (WP_080807285.1, 1611 aa)
  (1) (S)-2-amino-6-oxohexanoate + NADP(+) + H2O = L-2-aminoadipate + NADPH + 2 H(+). (2) (S)-2-amino-6-oxohexanoate + NAD(+) + H2O = L-2-aminoadipate + NADH + 2 H(+)
- Saccharopine reductase, EC 1.5.1.10 (COG1748): XM38_RS07085 (WP_080807359.1, 364 aa)
Not found in this genome: DapD (COG2171)

Pathway or system: Lysine biosynthesis.
